Organism: Aegilops tauschii
Source: MapMan bin assignment (PLAZA 5.0)

Genes assigned to this bin (1):
- AET6Gv20468300

MapMan bin: Protein biosynthesis > organelle machinery > plastidial ribosome > large ribosomal subunit proteome > component psRPL21
Identifier: 17.7.2.1.19
Parent bin: Protein biosynthesis > organelle machinery > plastidial ribosome > large ribosomal subunit proteome
